Ubiquinone biosynthesis in Trichocoleus desertorum NBK24

Genome GCF_030409055.1 (Cyanobacteriota); 8 of 9 orthologous groups present.

- UbiC, Chorismate lyase (COG3161; EC 4.1.3.40): PH595_RS13390 (WP_315870904.1, 203 aa)
- UbiA, 4-hydroxybenzoate polyprenyltransferase (COG0382; EC 2.5.1.39): PH595_RS08705 (WP_290227673.1, 363 aa), PH595_RS10795 (WP_290228121.1, 323 aa), PH595_RS13225 (WP_290221299.1, 294 aa)
- UbiD, 3-polyprenyl-4-hydroxybenzoate decarboxylase catalytic subunit (COG0043; EC 4.1.1.98): PH595_RS03925 (WP_290226622.1, 502 aa)
- UbiX, 3-polyprenyl-4-hydroxybenzoate decarboxylase partner subunit (COG0163; EC 2.5.1.129): PH595_RS15670 (WP_290221994.1, 210 aa)
- UbiH, 2-polyprenyl-6-methoxyphenol hydroxylase (COG0654; EC 1.14.13.240): PH595_RS00945 (WP_290225623.1, 447 aa), PH595_RS08515 (WP_290227636.1, 401 aa), PH595_RS11890 (WP_290228325.1, 417 aa)
- AarF, Probable protein kinase of UbiI (COG0661): PH595_RS10465 (WP_290228471.1, 560 aa), PH595_RS10735 (WP_290228473.1, 568 aa), PH595_RS23175 (WP_315870940.1, 706 aa), PH595_RS24175 (WP_290224973.1, 549 aa)
- UbiG, 2-polyprenyl-6-hydroxyphenol methylase (COG2227; EC 2.1.1.222): PH595_RS00245 (WP_290225374.1, 89 aa), PH595_RS03085 (WP_290226435.1, 252 aa), PH595_RS03215 (WP_290226465.1, 439 aa), PH595_RS04810 (WP_290226816.1, 228 aa), PH595_RS05305 (WP_290226929.1, 406 aa), PH595_RS13365 (WP_290221367.1, 228 aa), PH595_RS15585 (WP_290221962.1, 285 aa), PH595_RS15755 (WP_290222015.1, 261 aa), PH595_RS20435 (WP_290223655.1, 175 aa), PH595_RS22840 (WP_290224483.1, 232 aa), PH595_RS24670 (WP_290225154.1, 251 aa)
- COQ4, Ubiquinone biosynthesis protein COQ4 (COG5031; EC 4.1.1.130): PH595_RS05590 (WP_290227001.1, 161 aa), PH595_RS22925 (WP_290224514.1, 175 aa)
Not found in this genome: COQ7 (COG2941)
